AGORA2 Desulfovibrio piger ATCC 29098, a genome-scale metabolic model of Desulfovibrio piger ATCC 29098: subsystems with one or two reactions

1. 4 hydroxybenzoate carboxy lyase phenol forming
   4-hydroxybenzoate + H+ ⇌ CO2 + Phenol  (cytosol)
Subsystem: Aminobenzoate degradation

1. Acetyl Coenzyme A Acp Transacylase, EC 2.3.1.38
   acyl carrier protein + Acetyl-CoA ⇌ Acetyl-ACP + CoA  (cytosol)
   Genes: 411464.8.peg.1923 and 411464.8.peg.292 and 411464.8.peg.295
2. Malonyl Coenzyme A-Acp Transacylase, EC 2.3.1.85
   acyl carrier protein + Malonyl-CoA ⇌ CoA + Malonyl-[acyl-carrier protein]  (cytosol)
   Genes: 411464.8.peg.1202 or 411464.8.peg.94 or 411464.8.peg.95
Subsystem: Fatty acid oxidation

1. Aspartate 1-Decarboxylase, EC 4.1.1.11, 4.1.1.15
   L-aspartate + H+ → beta-alanine + CO2  (cytosol)
   Genes: 411464.8.1493.peg
Subsystem: Beta-alanine metabolism

1. 4-carboxymuconolactone decarboxylase, EC 4.1.1.44
   2-Carboxy-2,5-dihydro-5-oxofuran-2-acetate + H+ → 5-Oxo-4,5-dihydrofuran-2-acetate + CO2  (cytosol)
   Genes: 411464.8.peg.8
Subsystem: Benzoate degradation

1. Coenzyme B:coenzyme M:methanophenazine oxidoreductase, EC 1.8.98.1
   CoM-S-S-CoB + Dihydromethanophenazine ⇌ Coenzyme B + Coenzyme M + Methanophenazine  (cytosol)
   Genes: (411464.8.peg.2167 and 411464.8.peg.2168 and 411464.8.peg.2169) or 411464.8.peg.2205
Subsystem: Methane metabolism

1. Dimethylallyltranstransferase, EC 2.5.1.1
   Dimethylallyl diphosphate + Isopentenyl diphosphate → Geranyl diphosphate + Diphosphate  (cytosol)
   Genes: 411464.8.peg.848
2. Geranyltranstransferase, EC 2.5.1.10
   Geranyl diphosphate + Isopentenyl diphosphate → Farnesyl diphosphate + Diphosphate  (cytosol)
   Genes: 411464.8.peg.848
Subsystem: Cholesterol metabolism

1. Ferredoxin:NAD oxidoreductase, generating a proton motive force, periplasmatic
   Reduced ferredoxin [cytosol] + NAD+ [cytosol] ⇌ Oxidized ferredoxin [cytosol] + H+ [periplasm] + NADH [cytosol]
Subsystem: Butanoate metabolism

1. Glucose-1-Phosphate Thymidylyltransferase, EC 2.7.7.24
   dTTP + D-Glucose 1-phosphate + H+ → dTDP-glucose(2-) + Diphosphate  (cytosol)
2. DTDPglucose 4, 6-Dehydratase, EC 4.2.1.46
   dTDP-glucose(2-) → dTDP-4-dehydro-6-deoxy-alpha-D-glucose(2-) + H2O  (cytosol)
Subsystem: Nucleotide sugar metabolism

1. UTP-Glucose-1-Phosphate Uridylyltransferase, EC 2.7.7.9
   D-Glucose 1-phosphate + H+ + UTP ⇌ Diphosphate + UDPglucose  (cytosol)
   Genes: 411464.8.peg.1264 or 411464.8.peg.1285
2. UDPglucose 4-Epimerase, EC 5.1.3.2
   UDPglucose ⇌ UDP-D-galactose(2-)  (cytosol)
   Genes: (411464.8.peg.1165 and 411464.8.peg.1166) or 411464.8.peg.1375 or 411464.8.peg.1436 or 411464.8.peg.1511
Subsystem: Galactose metabolism

1. glutamyl-tRNA reductase, EC 1.2.1.70
   L-Glutamyl-tRNA(Glu) + H+ + NADPH → L-Glutamate 1-semialdehyde + NADP+ + tRNA (Glu)  (cytosol)
   Genes: 411464.8.peg.852
2. Glutamyl-tRNA synthetase, EC 6.1.1.17
   ATP + L-glutamate + tRNA (Glu) → AMP + L-Glutamyl-tRNA(Glu) + Diphosphate  (cytosol)
   Genes: 411464.8.peg.2149
Subsystem: tRNA Charging

1. Betaine reductase, EC 1.21.4.4
   glycine betaine + 2 H+ + NADH + phosphate → Acetyl phosphate + H2O + NAD+ + trimethylamine  (cytosol)
2. Glycine reductase, EC 1.21.4.2
   Glycine + 2 H+ + NADH + phosphate → Acetyl phosphate + H2O + NAD+ + Ammonium  (cytosol)
Subsystem: Stickland reaction

1. GTP Cyclohydrolase I, EC 3.5.4.16
   GTP + H2O → 7,8-dihydroneopterin 3-triphosphate(4-) + Formate + H+  (cytosol)
   Genes: 411464.8.1218_2.peg
Subsystem: Tetrahydrobiopterin metabolism

1. Carboxylic Acid Dissociation, EC 4.2.1.1
   CO2 + H2O ⇌ H+ + Bicarbonate  (cytosol)
   Genes: 411464.8.peg.1633
Subsystem: Miscellaneous

1. Inorganic Diphosphatase, EC 3.6.1.1
   H2O + Diphosphate → H+ + 2 phosphate  (cytosol)
   Genes: 411464.8.peg.859
Subsystem: Oxidative phosphorylation

1. NADPH protein-disulfide oxidoreductase
   NADP+ + Protein dithiol ⇌ H+ + NADPH + Protein disulfide  (cytosol)
   Genes: 411464.8.peg.442
2. Peptide-methionine thioredoxin-disulfide S-oxidoreductase
   H2O + Peptide-L-methionine + Oxidized thioredoxin ⇌ Peptide-L-methionine (R)-S-oxide + Reduced thioredoxin  (cytosol)
   Genes: 411464.8.peg.1167
Subsystem: Others

1. RE1944, EC 2.3.1.65
   ATP + Lipoate ⇌ lipoyl-AMP(1-) + Diphosphate  (cytosol)
   Genes: 411464.8.peg.1800
Subsystem: Lipoate metabolism

1. Selenophosphate Synthase, EC 2.7.9.3
   ATP + H2O + Selenide → AMP + phosphate + Selenophosphate  (cytosol)
   Genes: 411464.8.peg.2044 and 411464.8.peg.2045
Subsystem: Selenoamino acid metabolism

1. hydrogen peroxide reductase (thioredoxin), EC 1.11.1.7
   Hydrogen peroxide + Reduced thioredoxin → 2 H2O + Oxidized thioredoxin  (cytosol)
   Genes: 411464.8.peg.1959 or 411464.8.peg.814
2. Hydrogen-Peroxide:Hydrogen-Peroxide Oxidoreductase Ec:1.11.1.6
   2 Hydrogen peroxide → 2 H2O + O2  (cytosol)
   Genes: 411464.8.peg.2052
Subsystem: ROS detoxification